Organism: Xenopus tropicalis. Proteins placed by automatic annotation (unreviewed entries).

Sub-pathway: N-acetylputrescine from putrescine
Step 1 of 1: diamine N-acetyltransferase (EC 2.3.1.57). Genes: sat1 (TGas043d12.1-001, Q66JK9)
  an alkane-alpha,omega-diamine + acetyl-CoA = an N-acetylalkane-alpha,omega-diamine + CoA + H(+) [RHEA:11116]
  spermine + acetyl-CoA = N(1)-acetylspermine + CoA + H(+) [RHEA:33099]
  spermidine + acetyl-CoA = N(1)-acetylspermidine + CoA + H(+) [RHEA:28150]

Not placed at a step:
Other members. Genes: sat1 (A0A8J0PEM2)

Pathway: putrescine degradation (amine and polyamine degradation) in Xenopus tropicalis.
